Threonine and Lysine Metabolism in Halanaerobium praevalens DSM 2228
Subsystem of EMBL GEMs Halanaerobium praevalens DSM 2228, a genome-scale metabolic model of Halanaerobium praevalens DSM 2228. It holds 9 reactions and 8 genes.
The model file names no subsystems; reactions are grouped by the subsystem or pathway that their identifiers have in BiGG, VMH, KEGG or MetaCyc, so a group may be only a fragment of its pathway.

- L-Aspartate + ATP ⇌ 4-Phospho-L-aspartate + ADP in the cytosol. Aspartate kinase (EC 2.7.2.4), encoded by WP_014553157.1.
- L-Aspartate 4-semialdehyde + NADP+ + Phosphate ⇌ 4-Phospho-L-aspartate + H+ + NADPH in the cytosol. Aspartate-semialdehyde dehydrogenase (EC 1.2.1.11), encoded by WP_014553174.1.
- L-Allo-threonine + NADP+ ⇌ L-2-Amino-3-oxobutanoate + H+ + NADPH in the cytosol. L-allo-threonine dehydrogenase (EC 1.1.1.381), encoded by WP_014553287.1.
- L-Homoserine + NADP+ ⇌ L-Aspartate 4-semialdehyde + H+ + NADPH in the cytosol. Homoserine dehydrogenase (NADPH) (EC 1.1.1.3), encoded by WP_014553156.1 or WP_014553157.1.
- L-Aspartate 4-semialdehyde + Pyruvate → 2,3-Dihydrodipicolinate + H+ + 2 H2O in the cytosol. Dihydrodipicolinate synthase, encoded by WP_014553262.1.
- H2O + N-Succinyl-LL-2,6-diaminoheptanedioate → LL-2,6-Diaminoheptanedioate + Succinate in the cytosol. Succinyl-diaminopimelate desuccinylase (EC 3.5.1.18), encoded by WP_014553164.1 or WP_014553698.1.
- LL-2,6-Diaminoheptanedioate ⇌ Meso-2,6-Diaminoheptanedioate in the cytosol. Diaminopimelate epimerase (EC 5.1.1.7), no gene assigned.
- 2-Oxoglutarate + N-Succinyl-LL-2,6-diaminoheptanedioate ⇌ L-Glutamate + N-Succinyl-2-L-amino-6-oxoheptanedioate in the cytosol. Succinyldiaminopimelate transaminase (EC 2.6.1.17), no gene assigned.
- H2O + Succinyl-CoA + 2,3,4,5-Tetrahydrodipicolinate → CoA + N-Succinyl-2-L-amino-6-oxoheptanedioate in the cytosol. Tetrahydrodipicolinate succinylase (EC 2.3.1.117), encoded by WP_014553260.1.

Genes: WP_014553174.1, WP_014553157.1, WP_014553287.1, WP_014553262.1, WP_014553156.1, WP_014553164.1, WP_014553698.1, WP_014553260.1